Chromatin organisation > post-translational histone modification > histone acetylation > NuA4 histone acetyltransferase complex > TINTIN module > component EAF7
Actinidia chinensis, MapMan bin assignment (PLAZA 5.0)

Identifier: 12.3.1.1.3.1
Parent bin: Chromatin organisation > post-translational histone modification > histone acetylation > NuA4 histone acetyltransferase complex > TINTIN module

Genes assigned to this bin (2):
- Actinidia28644
- Actinidia32300
